# Trail mediated signaling pathway

Organism: Rattus rattus
Source: Rat Genome Database Pathway Ontology annotations
Evidence codes: ISO sequence orthology

Trail-mediated signaling leads to apoptosis via assembly of the DISC complex (Death-Inducing Signaling Complex) downstream of its receptors.

Genes annotated directly (7):
- Bid (BH3 interacting domain death agonist): ISO PMID:17403612
- Casp3 (caspase 3): ISO PMID:17403612
- Casp7 (caspase 7): ISO PMID:19961901
- Casp8 (caspase 8): ISO from PID; ISO PMID:17403612
- Cflar (CASP8 and FADD like apoptosis regulator): ISO from PID; ISO PMID:17403612
- Fadd (Fas associated via death domain): ISO from PID; ISO PMID:17403612
- Tnfsf10 (TNF superfamily member 10): ISO from PID; ISO PMID:17403612; ISO PMID:19385008

Genes annotated directly: ISO from PID (19):
Map3k1, Tradd, Pik3r3, Mapk8, Chuk, Pik3ca, Traf2, Pik3cd, Smpd1, Dap3, Ikbkg, Mapk1, Mapk3, Pik3r2, Pik3r1, Ikbkb, Pik3cb, Ripk1, Map2k4

Identifier: PW:0000682
Parent terms: is a extrinsic apoptotic pathway; is a tumor necrosis factor superfamily mediated signaling pathway
